Organism: Fictibacillus solisalsi. Proteins placed by automatic annotation (unreviewed entries).

Sub-pathway: L-seryl-tRNA(Sec) from L-serine and tRNA(Sec)
Step 1 of 1: serine--tRNA ligase (EC 6.1.1.11). Genes: serS (SAMN04488137_0140, A0A1H0D1Y8)
  tRNA(Sec) + L-serine + ATP = L-seryl-tRNA(Sec) + AMP + diphosphate + H(+) [RHEA:42580]
  tRNA(Ser) + L-serine + ATP = L-seryl-tRNA(Ser) + AMP + diphosphate + H(+) [RHEA:12292]

Sub-pathway: selenocysteinyl-tRNA(Sec) from L-seryl-tRNA(Sec) (bacterial route)
Step 1 of 1: L-seryl-tRNA(Sec) selenium transferase (EC 2.9.1.1). Genes: selA (SAMN04488137_1370, A0A1G9V5J8)
  L-seryl-tRNA(Sec) + selenophosphate + H(+) = L-selenocysteinyl-tRNA(Sec) + phosphate [RHEA:22728]

Pathway: selenocysteinyl-tRNA(Sec) biosynthesis (aminoacyl-trna biosynthesis) in Fictibacillus solisalsi.
